Protein modification > glycosylation > N-linked glycosylation > oligosaccharyl transferase (OST) complex > component HAP6
Anthoceros agrestis, MapMan bin assignment (PLAZA 5.0)

Identifier: 18.1.1.5.6
Parent bin: Protein modification > glycosylation > N-linked glycosylation > oligosaccharyl transferase (OST) complex

Genes assigned to this bin (1):
- AagrBONN_evm.TU.Sc2ySwM_340.234
